L-arginine biosynthesis in Actinomadura soli

Class: Amino-acid biosynthesis. Proteins placed by automatic annotation (unreviewed entries).

Sub-pathway: N(2)-acetyl-L-ornithine from L-glutamate
Step 1 of 4: amino-acid N-acetyltransferase (EC 2.3.1.1); glutamate N-acetyltransferase (EC 2.3.1.35). Genes: argJ (ETD83_32630, A0A5C4J4A3)
  L-glutamate + acetyl-CoA = N-acetyl-L-glutamate + CoA + H(+) [RHEA:24292]
  N(2)-acetyl-L-ornithine + L-glutamate = N-acetyl-L-glutamate + L-ornithine [RHEA:15349]
Step 2 of 4: acetylglutamate kinase (EC 2.7.2.8). Genes: argB (ETD83_32625, A0A5C4J312)
  N-acetyl-L-glutamate + ATP = N-acetyl-L-glutamyl 5-phosphate + ADP [RHEA:14629]
Step 3 of 4: N-acetyl-gamma-glutamyl-phosphate reductase (EC 1.2.1.38). Genes: argC (ETD83_32635, A0A5C4J2P7)
  N-acetyl-L-glutamate 5-semialdehyde + phosphate + NADP(+) = N-acetyl-L-glutamyl 5-phosphate + NADPH + H(+) [RHEA:21588]
Step 4 of 4: acetylornithine transaminase (EC 2.6.1.11). Genes: argD (ETD83_32620, A0A5C4J2S7)
  N(2)-acetyl-L-ornithine + 2-oxoglutarate = N-acetyl-L-glutamate 5-semialdehyde + L-glutamate [RHEA:18049]

Sub-pathway: carbamoyl phosphate from bicarbonate
Step 1 of 1: carbamoyl-phosphate synthase (glutamine-hydrolyzing) (EC 6.3.5.5). Genes: carA (ETD83_03755, A0A5C4JIX1)
  hydrogencarbonate + L-glutamine + 2 ATP + H2O = carbamoyl phosphate + L-glutamate + 2 ADP + phosphate + 2 H(+) [RHEA:18633]
  L-glutamine + H2O = L-glutamate + NH4(+) [RHEA:15889]

Sub-pathway: L-arginine from L-ornithine and carbamoyl phosphate
Step 2 of 3: argininosuccinate synthase (EC 6.3.4.5). Genes: argG (ETD83_32605, A0A5C4J2V3)
  L-citrulline + L-aspartate + ATP = 2-(N(omega)-L-arginino)succinate + AMP + diphosphate + H(+) [RHEA:10932]
Step 3 of 3: argininosuccinate lyase (EC 4.3.2.1). Genes: argH (ETD83_32600, A0A5C4J5P4)
  2-(N(omega)-L-arginino)succinate = fumarate + L-arginine [RHEA:24020]

Not placed at a step:
Other members. Genes: argR (ETD83_32610, A0A5C4J3L8)
